Organism: Marchantia polymorpha
Source: MapMan bin assignment (MapMan store resource 538)

Component (1):
mapoly0080s0051

MapMan bin: External stimuli response > pathogen > pattern-triggered immunity (PTI) network > fungal elicitor response > CERK1-LYK5 chitin receptor complex
Identifier: 26.9.1.2.1
Parent bin: External stimuli response > pathogen > pattern-triggered immunity (PTI) network > fungal elicitor response
Child terms with annotated genes: External stimuli response > pathogen > pattern-triggered immunity (PTI) network > fungal elicitor response > CERK1-LYK5 chitin receptor complex > component CERK1 (1)
